Organism: Halorubrum xinjiangense. Proteins placed by automatic annotation (unreviewed entries).

Sub-pathway: dUMP from dCTP (dUTP route)
Step 1 of 2: dCTP deaminase (EC 3.5.4.13). Genes: dcd (SAMN04488067_101251, A0A1G7H7M5)
  dCTP + H2O + H(+) = dUTP + NH4(+) [RHEA:22680]

Pathway: dUMP biosynthesis (pyrimidine metabolism) in Halorubrum xinjiangense.
